# Riboflavin metabolism - Streptomyces griseoaurantiacus
KEGG pathway sgrs00740
Organism: Streptomyces griseoaurantiacus (Prokaryotes > Bacteria > Actinomycetota > Streptomyces)
Projected from a reference pathway through KEGG orthologs, so not all of it need apply to this organism.
Only part of this genome's gene assignments is listed here.
Class: Metabolism > Metabolism of cofactors and vitamins

Reactions:
* GTP => 2,5-Diamino-6-(5-phospho-D-ribosylamino)pyrimidin-4(3H)-one. GTP + 4 H2O <=> Formate + 2,5-Diamino-6-(5-phospho-D-ribosylamino)pyrimidin-4(3H)-one + 2 Orthophosphate (R00425, EC 3.5.4.25). Catalysed by GTP cyclohydrolase II: ribA (V9K83_05065), ribA (V9K83_17385).
* 5-Amino-6-(1-D-ribitylamino)uracil + L-3,4-Dihydroxybutan-2-one 4-phosphate => 6,7-Dimethyl-8-(D-ribityl)lumazine. 5-Amino-6-(1-D-ribitylamino)uracil + L-3,4-Dihydroxybutan-2-one 4-phosphate <=> 6,7-Dimethyl-8-(D-ribityl)lumazine + 2 H2O + Orthophosphate (R04457, EC 2.5.1.78). Catalysed by 6,7-dimethyl-8-ribityllumazine synthase: ribH (V9K83_27385).
